Organism: Sequoiadendron giganteum
Source: MapMan bin assignment (PLAZA 5.0)

Genes assigned to this bin (1):
- SEGI_18900

MapMan bin: Cell wall organisation > sporopollenin > biosynthesis > long-chain fatty acid hydroxylase
Identifier: 21.8.1.8
Parent bin: Cell wall organisation > sporopollenin > biosynthesis
